Pathway: Two-component system - Stakelama saccharophila
KEGG pathway ssaa02020
Organism: Stakelama saccharophila (Prokaryotes > Bacteria > Alphaproteobacteria > Stakelama)
Derived from the reference map by orthology, which does not show that the pathway is active here.
Only part of this genome's gene assignments is listed here.
Class: Environmental Information Processing > Signal transduction

Two-component signal transduction systems enable bacteria to sense, respond, and adapt to changes in their environment or in their intracellular state. Each two-component system consists of a sensor protein-histidine kinase (HK) and a response regulator (RR). In the prototypical two-component pathway, the sensor HK phosphorylates its own conserved His residue in response to a signal(s) in the environment. Subsequently, the phosphoryl group of HK is transferred onto a specific Asp residue on the RR. The activated RR can then effect changes in cellular physiology, often by regulating gene expression. Two-component pathways thus often enable cells to sense and respond to stimuli by inducing changes in transcription.

Interactions and regulation (reference wiring, genes placed by orthology)
  Key: -> activation, -| inhibition, => induced expression, =| repressed expression, --- binding, -+- dissociation, ..> indirect effect, -/- lost interaction, ... state change.
  ntrC => glnA
  RPR59_09895 [cheA] -> RPR59_09880 [cheB] (phosphorylation)

Genes
  petA (RPR59_12295): ubiquinol-cytochrome c reductase iron-sulfur subunit [K00411; EC 7.1.1.8]
  cydX (RPR59_14400): cytochrome bd-I ubiquinol oxidase subunit X [K00424; EC 7.1.1.7]
  RPR59_13410: cytochrome ubiquinol oxidase subunit I [K00425; EC 7.1.1.7]
  cydB (RPR59_13405): cytochrome bd ubiquinol oxidase subunit II [K00426; EC 7.1.1.7]
  cydB (RPR59_14395): cytochrome bd ubiquinol oxidase subunit II [K00426; EC 7.1.1.7]
  wecB (RPR59_11165): UDP-N-acetylglucosamine 2-epimerase (non-hydrolysing) [K01791; EC 5.1.3.14]
  glnA (RPR59_04720): glutamine synthetase [K01915; EC 6.3.1.2]
  RPR59_10060: polysaccharide export protein [K01991]
  cpaB (RPR59_12880): pilus assembly protein CpaB [K02279]
  dnaA (RPR59_11100): chromosomal replication initiator protein [K02313]
  flgM (RPR59_14815): negative regulator of flagellin synthesis FlgM [K02398]
  RPR59_09335: Flp family type IVb pilin [K02651]
  rpoN (RPR59_03085): RNA polymerase sigma-54 factor [K03092]
  RPR59_09895: chemotaxis protein CheW [K03407; EC 2.7.13.3]
  RPR59_09880: chemotaxis protein CheB [K03412; EC 3.1.1.61, 3.5.1.44]
  phoB (RPR59_11340): two-component system, OmpR family, phosphate regulon response regulator PhoB [K07657]
  ntrC (RPR59_08630): two-component system, NtrC family, nitrogen regulation response regulator GlnG [K07712]
  RPR59_00010: sigma 54-interacting transcriptional regulator [K10943]
  RPR59_14550: dicarboxylate/amino acid:cation symporter [K11103]
  RPR59_06090: TRAP transporter substrate-binding protein [K11688]
  RPR59_06195: response regulator transcription factor [K13584]
  RPR59_11660: low molecular weight protein-tyrosine-phosphatase [K25307; EC 3.1.3.48]
  RPR59_05780: pilus assembly protein TadG-related protein [K27080]
